Pathway: Viral life cycle - HIV-1 - Saccharophagus degradans
KEGG pathway sde03250
Organism: Saccharophagus degradans (Prokaryotes > Bacteria > other Gammaproteobacteria > Saccharophagus)
The steps and any description are KEGG's general ones. This genome's genes are matched to them by orthology.
Class: Genetic Information Processing > Information processing in viruses

Genes
Sde_1714: peptidyl-prolyl cis-trans isomerase, cyclophilin type [K03767; EC 5.2.1.8]
Sde_0253: peptidyl-prolyl cis-trans isomerase, cyclophilin type [K03767; EC 5.2.1.8]
